# Arginine biosynthesis - Aeromonas hydrophila MX16A
KEGG pathway aaj00220
Organism: Aeromonas hydrophila MX16A (Prokaryotes > Bacteria > other Gammaproteobacteria > Aeromonas)
Derived from the reference map by orthology, which does not show that the pathway is active here.
Class: Metabolism > Amino acid metabolism

## Ornithine biosynthesis, glutamate => ornithine (module M00028, complete in this genome)
1) L-Glutamate => N-Acetyl-L-glutamate. Acetyl-CoA + L-Glutamate <=> CoA + N-Acetyl-L-glutamate (R00259, EC 2.3.1.1). Catalysed by amino-acid N-acetyltransferase: BOQ57_13160.
2) N-Acetyl-L-glutamate => N-Acetyl-L-glutamate 5-phosphate. ATP + N-Acetyl-L-glutamate <=> ADP + N-Acetyl-L-glutamate 5-phosphate (R02649, EC 2.7.2.8). Catalysed by acetylglutamate kinase: BOQ57_02880.
3) N-Acetyl-L-glutamate 5-phosphate => N-Acetyl-L-glutamate 5-semialdehyde. N-Acetyl-L-glutamate 5-semialdehyde + Orthophosphate + NADP+ <=> N-Acetyl-L-glutamate 5-phosphate + NADPH + H+ (R03443, EC 1.2.1.38). Catalysed by N-acetyl-gamma-glutamyl-phosphate reductase: BOQ57_02875.
4) N-Acetyl-L-glutamate 5-semialdehyde => N-Acetylornithine. N-Acetylornithine + 2-Oxoglutarate <=> N-Acetyl-L-glutamate 5-semialdehyde + L-Glutamate (R02283, EC 2.6.1.11). Catalysed by acetylornithine/N-succinyldiaminopimelate aminotransferase: BOQ57_16305.
5) N-Acetylornithine => L-Ornithine. N-Acetylornithine + H2O <=> Acetate + L-Ornithine (R00669, EC 3.5.1.16). Catalysed by acetylornithine deacetylase: BOQ57_02870.

## Arginine biosynthesis, ornithine => arginine (module M00844, complete in this genome)
1) Carbamoyl phosphate + L-Ornithine => L-Citrulline. Carbamoyl phosphate + L-Ornithine <=> Orthophosphate + L-Citrulline (R01398, EC 2.1.3.3). Catalysed by ornithine carbamoyltransferase: BOQ57_02885, BOQ57_21305.
2) L-Citrulline + L-Aspartate => N-(L-Arginino)succinate. ATP + L-Citrulline + L-Aspartate <=> AMP + Diphosphate + N-(L-Arginino)succinate (R01954, EC 6.3.4.5). Catalysed by argininosuccinate synthase: BOQ57_02890.
3) N-(L-Arginino)succinate => L-Arginine + Fumarate. N-(L-Arginino)succinate <=> Fumarate + L-Arginine (R01086, EC 4.3.2.1). Catalysed by argininosuccinate lyase: BOQ57_02895.

## Ornithine-ammonia cycle (module M00978, partly present)
1) Ammonia => L-Glutamine. ATP + L-Glutamate + Ammonia <=> ADP + Orthophosphate + L-Glutamine (R00253, EC 6.3.1.2). Catalysed by glutamine synthetase: BOQ57_01275, BOQ57_21575.
2) L-Glutamine => Carbamoyl phosphate. 2 ATP + L-Glutamine + HCO3- + H2O <=> 2 ADP + Orthophosphate + L-Glutamate + Carbamoyl phosphate (R00575, EC 6.3.5.5). Catalysed by carbamoyl-phosphate synthase large subunit: BOQ57_14000; carbamoyl-phosphate synthase small subunit: BOQ57_14005.
3) Carbamoyl phosphate => L-Citrulline. Reaction R01398 (BOQ57_02885, BOQ57_21305), as in step 1 of module M00844.
4) L-Citrulline => N-(L-Arginino)succinate. Reaction R01954 (BOQ57_02890), as in step 2 of module M00844.
5) N-(L-Arginino)succinate => L-Arginine. Reaction R01086 (BOQ57_02895), as in step 3 of module M00844.
6) L-Arginine => CO2 + Ammonia. Reaction R13308. No gene is listed for this step.

## Further reactions
* N-Acetyl-L-citrulline => L-Citrulline. N-Acetyl-L-citrulline + H2O <=> Acetate + L-Citrulline (R09107, EC 3.5.1.16). Catalysed by acetylornithine deacetylase: BOQ57_02870.
* L-Glutamate <=> Ammonia. L-Glutamate + NAD+ + H2O <=> 2-Oxoglutarate + Ammonia + NADH + H+ (R00243, EC 1.4.1.2). Catalysed by glutamate dehydrogenase: BOQ57_10825.
* Ammonia <=> Carbamoyl phosphate. ATP + Ammonia + HCO3- <=> ADP + Carbamoyl phosphate + H2O (R00150, EC 2.7.2.2). Catalysed by carbamate kinase: BOQ57_11820, BOQ57_21310.
* L-Glutamate <=> Ammonia. L-Glutamate + NADP+ + H2O <=> 2-Oxoglutarate + Ammonia + NADPH + H+ (R00248, EC 1.4.1.4). Catalysed by glutamate dehydrogenase (NADP+): BOQ57_07890.
* L-Arginine <=> L-Citrulline. L-Arginine + H2O <=> L-Citrulline + Ammonia (R00552, EC 3.5.3.6). Catalysed by arginine deiminase: BOQ57_21315.
* L-Glutamine => Ammonia. L-Glutamine + H2O <=> L-Glutamate + Ammonia (R00256, EC 3.5.1.2, 6.3.5.5). Catalysed by glutaminase: BOQ57_17865; carbamoyl-phosphate synthase large subunit: BOQ57_14000; carbamoyl-phosphate synthase small subunit: BOQ57_14005.
* 2-Oxoglutarate => L-Glutamate. L-Alanine + 2-Oxoglutarate <=> Pyruvate + L-Glutamate (R00258, EC 2.6.1.2). Catalysed by alanine-synthesizing transaminase: BOQ57_13455.
* 2-Oxoglutarate => L-Glutamate. L-Aspartate + 2-Oxoglutarate <=> Oxaloacetate + L-Glutamate (R00355, EC 2.6.1.1). Catalysed by aspartate aminotransferase: BOQ57_14290.

## Modules complete in this genome
* Ornithine biosynthesis, glutamate => ornithine (M00028)
* Arginine biosynthesis, ornithine => arginine (M00844)
